Organism: Asparagus officinalis. Proteins placed by automatic annotation (unreviewed entries).

Member: sucrose-phosphate phosphatase (EC 3.1.3.24). Genes: A4U43_C01F26100 (A0A5P1FSU6)
  sucrose 6(F)-phosphate + H2O = sucrose + phosphate [RHEA:19289]
Other members. Genes: A4U43_UnF4440 (A0A1R3L6V6), A4U43_UnF2260 (A0A1R3L7D3), A4U43_UnF2220 (A0A1R3L7E9), A4U43_UnF720 (A0A1R3L7N7), A4U43_C10F820 (A0A5P1DZM0), A4U43_C10F900 (A0A5P1E060), A4U43_C10F11550 (A0A5P1E2C3), A4U43_C09F1380 (A0A5P1E4F5), A4U43_C10F2970 (A0A5P1E4N5), A4U43_C09F1530 (A0A5P1E4Z7), A4U43_C09F4500 (A0A5P1E5A2), A4U43_C09F10490 (A0A5P1E6L5), A4U43_C09F2900 (A0A5P1E6P6), A4U43_C09F10390 (A0A5P1E6U4), A4U43_C10F18910 (A0A5P1E797), A4U43_C09F16090 (A0A5P1E7S2), A4U43_C09F16280 (A0A5P1E7Y7), A4U43_C07F2430 (A0A5P1E8S3), A4U43_C07F1940 (A0A5P1E940), A4U43_C07F5810 (A0A5P1E9S9), A4U43_C07F9740 (A0A5P1EAU6), A4U43_C07F15300 (A0A5P1EC78), A4U43_C07F17600 (A0A5P1ED17), A4U43_C07F18260 (A0A5P1ED31), A4U43_C07F6420 (A0A5P1ED65), A4U43_C07F21060 (A0A5P1EDP0), A4U43_C07F20810 (A0A5P1EDX6), A4U43_C07F22650 (A0A5P1EEE6), A4U43_C07F5260 (A0A5P1EES3), A4U43_C07F26640 (A0A5P1EF66), A4U43_C07F26840 (A0A5P1EF90), A4U43_C07F16190 (A0A5P1EFQ6), A4U43_C07F29670 (A0A5P1EFZ8), A4U43_C07F33860 (A0A5P1EGT4), A4U43_C07F34370 (A0A5P1EGZ0), A4U43_C07F34560 (A0A5P1EH03), A4U43_C06F5000 (A0A5P1EJM7), A4U43_C07F39440 (A0A5P1EKF4), A4U43_C06F7630 (A0A5P1EKW0), A4U43_C06F2920 (A0A5P1ELA0), A4U43_C06F14590 (A0A5P1ELY2), A4U43_C05F750 (A0A5P1ENJ7), A4U43_C06F19120 (A0A5P1EQD6), A4U43_C05F9560 (A0A5P1EQR6), A4U43_C05F8980 (A0A5P1ERE0), A4U43_C06F10960 (A0A5P1ERP3), A4U43_C05F7930 (A0A5P1ESQ7), A4U43_C05F17650 (A0A5P1ETE9), A4U43_C05F4240 (A0A5P1ETG5), A4U43_C05F9400 (A0A5P1EUS9), A4U43_C05F19860 (A0A5P1EWT8), A4U43_C05F15670 (A0A5P1EX87), A4U43_C05F34910 (A0A5P1EXH4), A4U43_C04F7450 (A0A5P1EYX8), A4U43_C04F7100 (A0A5P1EYY2), A4U43_C04F8240 (A0A5P1EZ65), A4U43_C04F2000 (A0A5P1EZD1), A4U43_C04F6980 (A0A5P1F0P5), A4U43_C04F7670 (A0A5P1F1R9), A4U43_C04F9260 (A0A5P1F263), A4U43_C04F4100 (A0A5P1F331), A4U43_C04F7460 (A0A5P1F3H3), A4U43_C04F19220 (A0A5P1F4S8), A4U43_C04F16970 (A0A5P1F655), A4U43_C04F17180 (A0A5P1F673), A4U43_C04F31120 (A0A5P1F6N1), A4U43_C03F4380 (A0A5P1F797), A4U43_C04F21310 (A0A5P1F7J1), A4U43_C04F34690 (A0A5P1F7M1), A4U43_C03F6560 (A0A5P1F7W0), A4U43_C03F8030 (A0A5P1F887), A4U43_C04F25420 (A0A5P1F8H8), A4U43_C03F9100 (A0A5P1F8I0), A4U43_C03F8280 (A0A5P1F8W4), A4U43_C04F32680 (A0A5P1F9V4), A4U43_C03F8290 (A0A5P1FA65), A4U43_C04F34150 (A0A5P1FA84), A4U43_C04F32930 (A0A5P1FA98), A4U43_C03F13590 (A0A5P1FAC9), A4U43_C03F12870 (A0A5P1FCE4), A4U43_C03F8070 (A0A5P1FDB6), A4U43_C03F7950 (A0A5P1FDH2), A4U43_C03F15810 (A0A5P1FEM7), A4U43_C03F27010 (A0A5P1FF66), A4U43_C02F2640 (A0A5P1FFA4), A4U43_C02F5370 (A0A5P1FG24), A4U43_C03F18710 (A0A5P1FG57), A4U43_C02F6390 (A0A5P1FGC2), A4U43_C02F4840 (A0A5P1FGN8), A4U43_C02F8970 (A0A5P1FGY5), A4U43_C03F21750 (A0A5P1FH34), A4U43_C02F6280 (A0A5P1FH63), A4U43_C02F15260 (A0A5P1FJ74), A4U43_C02F17540 (A0A5P1FJP5), A4U43_C02F10120 (A0A5P1FK13), A4U43_C01F2800 (A0A5P1FL90), A4U43_C01F570 (A0A5P1FLB6), A4U43_C01F5020 (A0A5P1FLV8), A4U43_C02F8810 (A0A5P1FM13), A4U43_C01F8670 (A0A5P1FMX7), A4U43_C01F8760 (A0A5P1FMY6), A4U43_C01F9960 (A0A5P1FN81), A4U43_C01F7060 (A0A5P1FQ11), A4U43_C01F12180 (A0A5P1FQF7), A4U43_C01F22970 (A0A5P1FRQ1), A4U43_C01F9140 (A0A5P1FRU4), A4U43_C01F17510 (A0A5P1FSK7), A4U43_C01F28710 (A0A5P1FTI1), A4U43_C01F29240 (A0A5P1FTN5), A4U43_C01F27380 (A0A5P1FUE1), A4U43_C01F20900 (A0A5P1FVE0), A4U43_C01F22800 (A0A5P1FVQ5), A4U43_C01F34680 (A0A5P1FXL8)

Pathway: protein ubiquitination (protein modification) in Asparagus officinalis.
